Fatty acid beta-oxidation in Streptomyces violaceusniger Tu 4113

Class: Lipid metabolism. Proteins placed by automatic annotation (unreviewed entries).

Member: 3-hydroxyacyl-CoA dehydrogenase (EC 1.1.1.35). Genes: Strvi_2826 (G2P4B9), Strvi_2295 (G2PCJ2)
  a (3S)-3-hydroxyacyl-CoA + NAD(+) = a 3-oxoacyl-CoA + NADH + H(+) [RHEA:22432]
